A KEGG organism pathway
Organism: Methanocaldococcus fervens (Prokaryotes > Archaea > Methanobacteriota > Methanocaldococcus)
Projected from a reference pathway through KEGG orthologs, so not all of it need apply to this organism.

Reaction sequence 1 (genes listed for only part of it):
(1) 3-Methyl-2-oxobutanoic acid => 2-Dehydropantoate. Reaction R01226. No gene is listed for this step.
(2) 2-Dehydropantoate <=> (R)-Pantoate. Reaction R02472. No gene is listed for this step.
(3) (R)-Pantoate => (R)-4-Phosphopantoate. ATP + (R)-Pantoate <=> ADP + (R)-4-Phosphopantoate (R09378, EC 2.7.1.169). Catalysed by pantoate kinase: Mefer_0856.
(4) (R)-4-Phosphopantoate => D-4'-Phosphopantothenate. ATP + (R)-4-Phosphopantoate + beta-Alanine <=> AMP + Diphosphate + D-4'-Phosphopantothenate (R09379, EC 6.3.2.36). Catalysed by 4-phosphopantoate---beta-alanine ligase: Mefer_0471.
(5) D-4'-Phosphopantothenate => (R)-4'-Phosphopantothenoyl-L-cysteine. CTP + D-4'-Phosphopantothenate + L-Cysteine <=> CMP + Diphosphate + (R)-4'-Phosphopantothenoyl-L-cysteine (R04231, EC 6.3.2.5). Catalysed by phosphopantothenoylcysteine decarboxylase / phosphopantothenate---cysteine ligase: Mefer_0061.
(6) (R)-4'-Phosphopantothenoyl-L-cysteine => Pantetheine 4'-phosphate. (R)-4'-Phosphopantothenoyl-L-cysteine <=> Pantetheine 4'-phosphate + CO2 (R03269, EC 4.1.1.36). Catalysed by phosphopantothenoylcysteine decarboxylase / phosphopantothenate---cysteine ligase: Mefer_0061.
(7) Pantetheine 4'-phosphate <=> Dephospho-CoA. ATP + Pantetheine 4'-phosphate <=> Diphosphate + Dephospho-CoA (R03035, EC 2.7.7.3). Catalysed by pantetheine-phosphate adenylyltransferase: Mefer_0119.
(8) Dephospho-CoA => CoA. GTP + Dephospho-CoA <=> GDP + CoA (R12608, EC 2.7.1.237). Catalysed by GTP-dependent dephospho-CoA kinase: Mefer_0874.

Further reactions:
- L-Valine <=> 3-Methyl-2-oxobutanoic acid. L-Valine + 2-Oxoglutarate <=> 3-Methyl-2-oxobutanoic acid + L-Glutamate (R01214, EC 2.6.1.42). Catalysed by branched-chain amino acid aminotransferase: Mefer_0910.
- L-Aspartate => beta-Alanine. L-Aspartate <=> beta-Alanine + CO2 (R00489, EC 4.1.1.11). Catalysed by tyrosine decarboxylase / aspartate 1-decarboxylase: Mefer_1281.
- Pyruvate => (S)-2-Acetolactate. (S)-2-Acetolactate + CO2 <=> 2 Pyruvate (R00226, EC 2.2.1.6). Catalysed by acetolactate synthase I/II/III large subunit: Mefer_0138, Mefer_0954; acetolactate synthase I/III small subunit: Mefer_0195.
- (S)-2-Acetolactate => (R)-2,3-Dihydroxy-3-methylbutanoate. (R)-2,3-Dihydroxy-3-methylbutanoate + NADP+ <=> (S)-2-Acetolactate + NADPH + H+ (R04439, EC 1.1.1.86). Catalysed by ketol-acid reductoisomerase: Mefer_1479.
- (R)-2,3-Dihydroxy-3-methylbutanoate => 3-Methyl-2-oxobutanoic acid. (R)-2,3-Dihydroxy-3-methylbutanoate <=> 3-Methyl-2-oxobutanoic acid + H2O (R04441, EC 4.2.1.9). Catalysed by dihydroxy-acid dehydratase: Mefer_0042.

This pathway is Pantothenate and CoA biosynthesis - Methanocaldococcus fervens.
KEGG pathway mfe00770
Class: Metabolism > Metabolism of cofactors and vitamins

Modules complete in this genome:
- Valine/isoleucine biosynthesis, pyruvate => valine / 2-oxobutanoate => isoleucine (M00019)
